MapMan bin: amino acid metabolism > synthesis > glutamate family > arginine > argininosuccinate lyase;amino acid metabolism > synthesis > glutamate family
Species: Chlamydomonas reinhardtii
Database: MapMan bin assignment (MapMan 3, JGI v5.5)
Parent bin: amino acid metabolism > synthesis > glutamate family > arginine > argininosuccinate lyase;amino acid metabolism > synthesis
Child terms with annotated genes: amino acid metabolism > synthesis > glutamate family > arginine > argininosuccinate lyase;amino acid metabolism > synthesis > glutamate family > arginine (1)

amino acid metabolism > synthesis > glutamate family > arginine > argininosuccinate lyase;amino acid metabolism > synthesis > glutamate family > arginine (1):
CHLRE_01g021251v5
